Fatty acid beta-oxidation in Paraburkholderia sprentiae WSM5005

Class: Lipid metabolism. Proteins placed by automatic annotation (unreviewed entries).

Member: long-chain-acyl-CoA dehydrogenase (EC 1.3.8.8); medium-chain acyl-CoA dehydrogenase (EC 1.3.8.7). Genes: BJG93_06715 (A0A1I9YFM3)
  a long-chain 2,3-saturated fatty acyl-CoA + oxidized [electron-transfer flavoprotein] + H(+) = a long-chain (2E)-enoyl-CoA + reduced [electron-transfer flavoprotein] [RHEA:17721]
  a medium-chain 2,3-saturated fatty acyl-CoA + oxidized [electron-transfer flavoprotein] + H(+) = a medium-chain (2E)-enoyl-CoA + reduced [electron-transfer flavoprotein] [RHEA:14477]
Member: 3-hydroxyacyl-CoA dehydrogenase (EC 1.1.1.35). Genes: BJG93_02435 (A0A1I9YDJ2), BJG93_05210 (A0A1I9YEW0), BJG93_10745 (A0A1I9YHN6), BJG93_33995 (A0A1I9YWI6)
  a (3S)-3-hydroxyacyl-CoA + NAD(+) = a 3-oxoacyl-CoA + NADH + H(+) [RHEA:22432]
